A KEGG organism pathway
Organism: Pseudanabaena galeata (Prokaryotes > Bacteria > Cyanobacteriota > Pseudanabaena)
Projected from a reference pathway through KEGG orthologs, so not all of it need apply to this organism.
Only part of this genome's gene assignments is listed here.

Reactions:
- alpha-D-Galactose 1-phosphate + UDP-glucose <=> UDP-alpha-D-galactose + D-Glucose 1-phosphate. UDP-glucose + alpha-D-Galactose 1-phosphate <=> D-Glucose 1-phosphate + UDP-alpha-D-galactose (R00955, EC 2.7.7.12). Catalysed by UDPglucose--hexose-1-phosphate uridylyltransferase: galT (OA858_15980).
- D-Tagatose 6-phosphate <=> D-Tagatose 1,6-bisphosphate. D-Tagatose 6-phosphate + ATP <=> D-Tagatose 1,6-bisphosphate + ADP (R03236, EC 2.7.1.11). Catalysed by ATP-dependent phosphofructokinase / diphosphate-dependent phosphofructokinase: OA858_13760.
- alpha-D-Glucose <=> alpha-D-Glucose 6-phosphate. ATP + alpha-D-Glucose <=> ADP + alpha-D-Glucose 6-phosphate (R01786, EC 2.7.1.2). Catalysed by glucokinase: OA858_14530.

The pathway described above: Galactose metabolism - Pseudanabaena galeata
KEGG pathway pgx00052
Class: Metabolism > Carbohydrate metabolism
